One subsystem of EMBL GEMs Fischerella thermalis PCC 7521, a genome-scale metabolic model of Fischerella thermalis PCC 7521: 23 reactions and 24 genes.
The model file names no subsystems; reactions are grouped by the subsystem or pathway that their identifiers have in BiGG, VMH, KEGG or MetaCyc, so a group may be only a fragment of its pathway.

- L-Aspartate + GTP + IMP -> N6-(1,2-Dicarboxyethyl)-AMP + GDP + 2 H+ + Phosphate in the cytosol. Adenylosuccinate synthase (EC 6.3.4.4), encoded by UYK_RS0107715.
- N6-(1,2-Dicarboxyethyl)-AMP <-> AMP + Fumarate in the cytosol. Adenylsuccinate lyase (EC 4.3.2.2), encoded by purB.
- (S)-2-[5-Amino-1-(5-phospho-D-ribosyl)imidazole-4-carboxamido]succinate <-> 5-Amino-1-(5-Phospho-D-ribosyl)imidazole-4-carboxamide + Fumarate in the cytosol. Adenylosuccinate lyase (EC 4.3.2.2), encoded by purB.
- 10-Formyltetrahydrofolate + 5-Amino-1-(5-Phospho-D-ribosyl)imidazole-4-carboxamide <-> 5-Formamido-1-(5-phospho-D-ribosyl)imidazole-4-carboxamide + 5,6,7,8-Tetrahydrofolate in the cytosol. Phosphoribosylaminoimidazolecarboxamide formyltransferase (EC 2.1.2.3), encoded by purH.
- H2O + IMP <-> 5-Formamido-1-(5-phospho-D-ribosyl)imidazole-4-carboxamide in the cytosol. IMP cyclohydrolase (EC 3.5.4.10), encoded by purH.
- 10-Formyltetrahydrofolate + N1-(5-Phospho-D-ribosyl)glycinamide <-> N2-Formyl-N1-(5-phospho-D-ribosyl)glycinamide + H+ + 5,6,7,8-Tetrahydrofolate in the cytosol. Phosphoribosylglycinamide formyltransferase (EC 2.1.2.2), encoded by purN or WP_026086371.1.
- ATP + N2-Formyl-N1-(5-phospho-D-ribosyl)glycinamide + L-Glutamine + H2O -> ADP + 2-(Formamido)-N1-(5-phospho-D-ribosyl)acetamidine + L-Glutamate + H+ + Phosphate in the cytosol. Phosphoribosylformylglycinamidine synthase (EC 6.3.5.3), encoded by purL or purQ.
- ATP + 2-(Formamido)-N1-(5-phospho-D-ribosyl)acetamidine -> ADP + 5-amino-1-(5-phospho-D-ribosyl)imidazole + 2 H+ + Phosphate in the cytosol. Phosphoribosylaminoimidazole synthase (EC 6.3.3.1), encoded by purM.
- 5-amino-1-(5-phospho-D-ribosyl)imidazole + ATP + Bicarbonate -> 5-phosphoribosyl-5-carboxyaminoimidazole + ADP + H+ + Phosphate in the cytosol. Phosphoribosylaminoimidazole carboxylase (EC 6.3.4.18), encoded by larB.
- 5-amino-1-(5-phospho-D-ribosyl)imidazole-4-carboxylate <-> 5-phosphoribosyl-5-carboxyaminoimidazole in the cytosol. Phosphoribosylaminoimidazole carboxylase (mutase rxn) (EC 5.4.99.18), encoded by larB.
- L-Aspartate + Carbamoyl phosphate -> N-Carbamoyl-L-aspartate + H+ + Phosphate in the cytosol. Aspartate carbamoyltransferase (EC 2.1.3.2), encoded by UYK_RS0115730.
- (S)-Dihydroorotate + H2O <-> N-Carbamoyl-L-aspartate + H+ in the cytosol. Dihydroorotase (EC 3.5.2.3), encoded by UYK_RS0119080 or UYK_RS0114265.
- ATP + L-Glutamine + H2O + UTP -> ADP + CTP + L-Glutamate + 2 H+ + Phosphate in the cytosol. CTP synthase (glutamine) (EC 6.3.4.2), encoded by UYK_RS0101690.
- (S)-Dihydroorotate + O2 -> Hydrogen peroxide + Orotate in the cytosol. Dihydoorotic acid dehydrogenase  irreversible (EC 1.3.99.11), encoded by UYK_RS0119000.
- Orotidine 5'-phosphate + Diphosphate <-> Orotate + 5-Phospho-alpha-D-ribose 1-diphosphate in the cytosol. Orotate phosphoribosyltransferase (EC 2.4.2.10), encoded by pyrE.
- L-Glutamine + H2O + 5-Phospho-alpha-D-ribose 1-diphosphate -> L-Glutamate + Diphosphate + 5-Phospho-beta-D-ribosylamine in the cytosol. Glutamine phosphoribosyldiphosphate amidotransferase (EC 2.4.2.14), encoded by purF.
- ATP + Glycine + 5-Phospho-beta-D-ribosylamine <-> ADP + N1-(5-Phospho-D-ribosyl)glycinamide + H+ + Phosphate in the cytosol. Phosphoribosylglycinamide synthase (EC 6.3.4.13), encoded by purD.
- ATP + Formate + N1-(5-Phospho-D-ribosyl)glycinamide -> ADP + N2-Formyl-N1-(5-phospho-D-ribosyl)glycinamide + H+ + Phosphate in the cytosol. GAR transformylase-T (EC 2.1.2.-), encoded by WP_026086371.1.
- H2O + IMP + NAD+ -> H+ + NADH + Xanthosine 5'-phosphate in the cytosol. IMP dehydrogenase (EC 1.1.1.205), encoded by UYK_RS0104130 or UYK_RS0121020 or WP_016869361.1 or UYK_RS24665.
- ATP + Ammonium + Xanthosine 5'-phosphate -> AMP + GMP + 2 H+ + Diphosphate in the cytosol. GMP synthase (EC 6.3.5.2), encoded by guaA.
- ATP + L-Glutamine + H2O + Xanthosine 5'-phosphate -> AMP + L-Glutamate + GMP + 2 H+ + Diphosphate in the cytosol. GMP synthase (EC 6.3.5.2), encoded by guaA.
- H+ + Orotidine 5'-phosphate -> CO2 + UMP in the cytosol. Orotidine-5'-phosphate decarboxylase (EC 4.1.1.23), encoded by pyrF.
- 5-amino-1-(5-phospho-D-ribosyl)imidazole-4-carboxylate + L-Aspartate + ATP -> (S)-2-[5-Amino-1-(5-phospho-D-ribosyl)imidazole-4-carboxamido]succinate + ADP + H+ + Phosphate in the cytosol. Phosphoribosylaminoimidazolesuccinocarboxamide synthase (EC 6.3.2.6), encoded by purC.

Genes: purB, UYK_RS0107715, purH, larB, UYK_RS0115730, UYK_RS0101690, UYK_RS0119000, UYK_RS0119080, UYK_RS0114265, purN, WP_026086371.1, purF, guaA, UYK_RS0104130, UYK_RS0121020, WP_016869361.1, UYK_RS24665, pyrF, pyrE, purD, purM, purC, purL, purQ

Subsystem: Purine and Pyrimidine Biosynthesis